Gut microbiome atlas model msp_0366: D-Glutamine and D-glutamate metabolism
Organism: unclassified Caecibacter (metagenomic species pangenome msp_0366)
3 reactions.
The model file names no subsystems; reactions are grouped by the subsystem or pathway that their identifiers have in BiGG, VMH, KEGG or MetaCyc, so a group may be only a fragment of its pathway.

1. L-Glutamate racemase (rxn00193), EC 5.1.1.3
   L-Glutamate ⇌ D-Glutamate  (cytosol)

2. UDP-N-acetylmuramoyl-L-alanine:D-glutamate ligase(ADP-forming) (rxn02008), EC 6.3.2.9
   ATP + D-Glutamate + UDP-N-acetylmuramoyl-L-alanine → ADP + Phosphate + H+ + UDP-N-acetylmuramoyl-L-alanyl-D-glutamate  (cytosol)

3. UDP-N-acetylmuramate:L-alanine ligase (ADP-forming) (rxn02286), EC 6.3.2.8
   ATP + L-Alanine + UDP-MurNAc → ADP + Phosphate + H+ + UDP-N-acetylmuramoyl-L-alanine  (cytosol)